L-isoleucine biosynthesis in Chrysochromulina tobinii

Class: Amino-acid biosynthesis. Proteins placed by automatic annotation (unreviewed entries).

Sub-pathway: 2-oxobutanoate from L-threonine
Step 1 of 1: threonine ammonia-lyase (EC 4.3.1.19). Genes: Ctob_001959 (A0A0M0J4V4), Ctob_006403 (A0A0M0JRC6)
  L-threonine = 2-oxobutanoate + NH4(+) [RHEA:22108]

Sub-pathway: L-isoleucine from 2-oxobutanoate
Step 1 of 4: acetolactate synthase (EC 2.2.1.6). Genes: Ctob_012468 (A0A0M0K919)
  2 pyruvate + H(+) = (2S)-2-acetolactate + CO2 [RHEA:25249]
Step 3 of 4: dihydroxy-acid dehydratase (EC 4.2.1.9). Genes: Ctob_001184 (A0A0M0JB07)
  (2R,3R)-2,3-dihydroxy-3-methylpentanoate = (S)-3-methyl-2-oxopentanoate + H2O [RHEA:27694]
  (2R)-2,3-dihydroxy-3-methylbutanoate = 3-methyl-2-oxobutanoate + H2O [RHEA:24809]

Not placed at a step:
Other members. Genes: Ctob_006115 (A0A0M0JUG2)
